# RNA degradation - Borrelia recurrentis
KEGG pathway bre03018
Organism: Borrelia recurrentis (Prokaryotes > Bacteria > Spirochaetota > Borrelia)
Derived from the reference map by orthology, which does not show that the pathway is active here.
Class: Genetic Information Processing > Folding, sorting and degradation

Genes:
eno (BRE_340): enolase [K01689; EC 4.2.1.11]
pnpA (BRE_816): polyribonucleotide nucleotidyltransferase [K00962; EC 2.7.7.8]
rho (BRE_229): transcription termination factor [K03628]
BRE_510: uncharacterized conserved protein [K18682; EC 3.1.-.-]
pfk (BRE_733): pyrophosphate--fructose 6-phosphate 1-phosphotransferase (pfk) [K00850; EC 2.7.1.11]
dnaK-2 (BRE_523): heat shock protein 70 [K04043]
dnaK-1 (BRE_271): heat shock protein 70 [K04043]
groEL (BRE_655): heat shock protein [K04077; EC 5.6.1.7]
